Reactions with no subsystem in Lactobacillus casei ERR2221325
Subsystem of AGORA2 Lactobacillus casei ERR2221325, a genome-scale metabolic model of Lactobacillus casei ERR2221325, version 2.01. It holds 1 reaction.

1. bio1
   0.0030965 10-Formyltetrahydrofolate + 0.0030965 2-Demethylmenaquinone 8 + 0.0030965 5-Methyltetrahydrofolate + 0.0030965 acyl carrier protein + 0.025011 Peptidoglycan polymer (n subunits) + 0.0030965 Adenosylcobalamin + 0.42793 L-alanine + 0.0030965 S-Adenosyl-L-methionine + 0.2467 L-arginine + 0.20083 L-asparagine + 0.20083 L-aspartate + 40.1102 ATP + 0.0030965 calcium(2+) + 0.0030965 Chloride + 0.010648 cardiolipin (tetraoctadecanoyl, n-C18:0) + 0.010648 cardiolipin (14-methyl-hexadecanoyl, anteiso-C17) + 0.010648 cardiolipin (15-methyl-hexadecanoyl, iso-C17) + 0.0030965 CoA + 0.0030965 Co2+ + 0.084104 CTP + 0.0030965 Cu2+ + 0.076147 L-cysteine + 0.017264 dATP + 0.014778 dCTP + 0.014778 dGTP + DNA replication + 0.017264 dTTP + 0.0030965 FAD + 0.0030965 Fe2+ + 0.0030965 Fe3+ + 0.21909 L-glutamine + 0.21909 L-glutamate + 0.50987 Glycine + 0.001806 glycerol teichoic acid (n=45), linked, unsubstituted + 0.001806 glycerol teichoic acid (n=45), linked, D-ala substituted + 0.001806 glycerol teichoic acid (n=45), linked, glucose substituted + 0.0030965 Reduced glutathione + 0.13541 GTP + 35.5403 H2O + 0.079264 L-histidine + 0.2418 L-isoleucine + 0.0030965 potassium + 0.37539 L-leucine + 0.28544 L-lysine + 0.1278 L-methionine + 0.0030965 magnesium + 0.0030965 Mn2+ + 0.0030965 Menaquinone 8 + 0.0030965 NAD+ + 0.0030965 NADP+ + 0.010648 phosphatidylethanolamine (dioctadecanoyl, n-C18:0) + 0.010648 Phosphatidylethanolamine (14-methyl-hexadecanoyl, anteiso-C17) + 0.010648 Phosphatidylethanolamine (15-methyl-hexadecanoyl, iso-C17) + 0.010648 Phosphatidylglycerol (dioctadecanoyl, n-C18:0) + 0.010648 Phosphatidylglycerol (14-methyl-hexadecanoyl, anteiso-C17) + 0.010648 Phosphatidylglycerol (15-methyl-hexadecanoyl, iso-C17) + 0.15452 L-phenylalanine + 0.0030965 Protoheme + 0.18435 L-proline + Protein biosynthesis + 0.0030965 Putrescine + 0.0030965 Pyridoxal 5-phosphate + 0.0030965 Ubiquinone-8 + 0.0030965 Riboflavin + RNA transcription + 0.17946 L-serine + 0.0030965 Siroheme + 0.0030965 sulfate + 0.0030965 Spermidine + 0.001885 minor teichoic acid (acetylgalactosamine glucose phosphate, n=30) + 0.001806 teichuronic acid (GlcA + GalNac, 45 repeating unit) + 0.0030965 5,6,7,8-Tetrahydrofolate + 0.0030965 Thiamine diphosphate + 0.21107 L-threonine + 0.047202 L-tryptophan + 0.12068 L-tyrosine + 0.025011 Undecaprenyl diphosphate + 0.001806 UDP-D-glucuronate + 0.090832 UTP + 0.35223 L-valine + 0.0030965 Zinc → 0.025011 Peptidoglycan polymer (n-1 subunits) + 40 ADP + 0.0030965 apoprotein + Produced biomass + 0.0030965 Cobinamide + 0.0030965 5,6-Dimethylbenzimidazole + 40 H+ + 39.9969 phosphate + 0.4846 Diphosphate  (cytoplasm)